Target: Iqsec1
Organism: Rattus norvegicus (translated from human by orthology)
Evidence: text mining, prediction, high-throughput screens or automatic expansion of pathway diagrams; not curated as such by hand
Identifier: A0A8I6G7L1

Text-mined or predicted regulation:
Transcription factors without a cited paper, each regulates transcription of Iqsec1: A0A0G2JXN7, A0A0G2K331, A0A0G2K7Q3, A0A8I5ZJF5, A0A8I5ZW83, A0A8I5ZY95, A0A8I6ADX8, A0A8I6AE94, A0A8I6AKC1, A0A8I6AMA1, A0A8I6GBK7, A6HB98, A6HC66, A6HIJ2, A6HL66, A6HTZ6, A6IHA5, A6JIQ4, A6JL60, A6JL80, A6K4S7, A6KCI3, Adnp, Arid2, Arid3a, Atf2, Atf7, B0BMU5, Bach2, Batf, Bcl11a, Bcl6, Bhlhe40, Cebpd, Creb1, Creb3l1, Crem, E2f5, E2f6, Elf3, Erg, Esrra, Fli1, Foxk2, Foxp1, Gata1, Hsf1, Ikzf1, Irf1, Kdm5b, Klf1, Lyl1, Maf, Mafb, Mafg, Max, Maz, Mef2a, Meis1, Meis2, Mnt, Mxi1, Myc, Mynn, Myod1, Neurod1, Nfe2, Nfe2l2, Nfic, Nfkb1, Nfkb2, Nr2f2, Nr4a1, Nrf1, Pax5, Pgr, Pknox1, Q6MG87, Rara, Rela, Relb, Runx2, Smad1, Sox6, Sp1, Sp4, Srebf1, Tal1, Tbp, Tcf12, Tcf3, Tcf7, Terf1, Twist1, Usf2, Yy1, Zbtb7a, Zeb1, Zeb2, Zfp1007l1, Zfp273l-ps1, Zfp644, Zkscan1, Znf143, Znf24, Znf750 [ReMap, DoRothEA confidence D]; A0A8I5ZMQ8, Egr1, Esr1, Mitf, Spi1, Tfap2c, Zfp263 [PAZAR, ReMap, DoRothEA confidence B]; A6I0N3, Arnt, Clock, Grhl2, Nr2f1, Runx3, Thap1 [HOCOMOCO, ReMap, DoRothEA confidence C]; A6IHU9, E2f4, Ets1, Fos, Foxa1, Gata3, Hnf4a [PAZAR, DoRothEA confidence D]; Ascl1, Tead4 [JASPAR, ReMap, DoRothEA confidence C]; Ebf1, Jund [ARACNe-GTEx, ReMap, DoRothEA confidence C]; Runx1 [HOCOMOCO, PAZAR, ReMap, DoRothEA confidence B]